MapMan bin: Cellular respiration > tricarboxylic acid cycle > succinate dehydrogenase complex > components > component SDH8
Species: Musa acuminata
Database: MapMan bin assignment (PLAZA 5.0)
Identifier: 2.3.6.1.8
Parent bin: Cellular respiration > tricarboxylic acid cycle > succinate dehydrogenase complex > components

Genes assigned to this bin (1):
- Ma07_g05760
